Organism: Oryza sativa Kitaake
Source: MapMan bin assignment (PLAZA 5.0)

Genes assigned to this bin (1):
- OsKitaake01g475000

MapMan bin: Nutrient uptake > metal homeostasis > iron > regulation > bHLH-Ib-class iron/copper homeostasis regulator
Identifier: 25.4.2.1.6
Parent bin: Nutrient uptake > metal homeostasis > iron > regulation
